Secondary metabolism > terpenoids > carotenoid biosynthesis > xanthophylls > carotenoid hydroxylase activities
Selaginella moellendorffii, MapMan bin assignment (PLAZA 5.0)

Identifier: 9.1.6.2.1
Parent bin: Secondary metabolism > terpenoids > carotenoid biosynthesis > xanthophylls
Child terms with annotated genes: Secondary metabolism > terpenoids > carotenoid biosynthesis > xanthophylls > carotenoid hydroxylase activities > carotenoid beta-ring hydroxylase (BCH) (4); Secondary metabolism > terpenoids > carotenoid biosynthesis > xanthophylls > carotenoid hydroxylase activities > carotenoid beta-ring hydroxylase (LUT5) (1); Secondary metabolism > terpenoids > carotenoid biosynthesis > xanthophylls > carotenoid hydroxylase activities > carotenoid epsilon-ring hydroxylase (LUT1) (1); Secondary metabolism > terpenoids > carotenoid biosynthesis > xanthophylls > carotenoid hydroxylase activities > carotenoid hydroxylase (1)

Secondary metabolism > terpenoids > carotenoid biosynthesis > xanthophylls > carotenoid hydroxylase activities > carotenoid beta-ring hydroxylase (BCH) (4):
SMO297G0013, SMO334G0061, SMO266G0009, SMO270G0060

Secondary metabolism > terpenoids > carotenoid biosynthesis > xanthophylls > carotenoid hydroxylase activities > carotenoid beta-ring hydroxylase (LUT5) (1):
SMO351G0009

Secondary metabolism > terpenoids > carotenoid biosynthesis > xanthophylls > carotenoid hydroxylase activities > carotenoid epsilon-ring hydroxylase (LUT1) (1):
SMO276G0038

Secondary metabolism > terpenoids > carotenoid biosynthesis > xanthophylls > carotenoid hydroxylase activities > carotenoid hydroxylase (1):
SMO119G0427
